Organism: Triticum dicoccoides
Source: MapMan bin assignment (PLAZA 5.0)

Genes assigned to this bin (2):
- LOC119363876 (vacuolar protein sorting-associated protein 45 homolog)
- LOC119354740 (vacuolar protein sorting-associated protein 45 homolog)

MapMan bin: Vesicle trafficking > post-Golgi trafficking > target membrane fusion > regulation > regulatory protein (VPS45)
Identifier: 22.3.5.2.1
Parent bin: Vesicle trafficking > post-Golgi trafficking > target membrane fusion > regulation
